Triacylglycerol degradation in Marmota marmota marmota

Class: Glycerolipid metabolism. Proteins placed by automatic annotation (unreviewed entries).

Member: triacylglycerol lipase (EC 3.1.1.3); hormone-sensitive lipase (EC 3.1.1.79). Genes: LIPE (A0A8C5ZX91)
  a triacylglycerol + H2O = a diacylglycerol + a fatty acid + H(+) [RHEA:12044]
  1-(9Z-octadecenoyl)-glycerol + H2O = glycerol + (9Z)-octadecenoate + H(+) [RHEA:38487]
  1,2,3-tri-(9Z-octadecenoyl)-glycerol + H2O = di-(9Z)-octadecenoylglycerol + (9Z)-octadecenoate + H(+) [RHEA:38575]
  1,2-di-(9Z-octadecenoyl)-glycerol + (9Z)-octadecenoate + H(+) = 1,2,3-tri-(9Z-octadecenoyl)-glycerol + H2O [RHEA:38379]
  2-(9Z-octadecenoyl)-glycerol + H2O = glycerol + (9Z)-octadecenoate + H(+) [RHEA:38491]
  2-(5Z,8Z,11Z,14Z-eicosatetraenoyl)-glycerol + H2O = glycerol + (5Z,8Z,11Z,14Z)-eicosatetraenoate + H(+) [RHEA:26132]
  a diacylglycerol + H2O = a monoacylglycerol + a fatty acid + H(+) [RHEA:32731]
  cholesteryl (9Z-octadecenoate) + H2O = cholesterol + (9Z)-octadecenoate + H(+) [RHEA:33875]
  2,3-di-(9Z)-octadecenoyl-sn-glycerol + H2O = 2-(9Z-octadecenoyl)-glycerol + (9Z)-octadecenoate + H(+) [RHEA:38383]
  1,2-di-(9Z-octadecenoyl)-glycerol + H2O = 2-(9Z-octadecenoyl)-glycerol + (9Z)-octadecenoate + H(+) [RHEA:38659]
  all-trans-retinyl hexadecanoate + H2O = all-trans-retinol + hexadecanoate + H(+) [RHEA:13933]
  1,2-di-(9Z-octadecenoyl)-glycerol + H2O = (9Z-octadecenoyl)-glycerol + (9Z)-octadecenoate + H(+) [RHEA:38455]
  1-O-hexadecyl-2-acetyl-sn-glycerol + H2O = 1-O-hexadecyl-sn-glycerol + acetate + H(+) [RHEA:38563]
  1,2-di-(9Z-octadecenoyl)-sn-glycerol + H2O = (9Z-octadecenoyl)-glycerol + (9Z)-octadecenoate + H(+) [RHEA:39935]
  a monoacylglycerol + H2O = glycerol + a fatty acid + H(+) [RHEA:15245]
  1,3-di-(9Z-octadecenoyl)-glycerol + H2O = 1-(9Z-octadecenoyl)-glycerol + (9Z)-octadecenoate + H(+) [RHEA:39939]
